Pathway: Glycerolipid metabolism - Mycoplasma crocodyli
KEGG pathway mcd00561
Organism: Mycoplasma crocodyli (Prokaryotes > Bacteria > Mycoplasmatota > Mycoplasma)
The steps and any description are KEGG's general ones. This genome's genes are matched to them by orthology.
Class: Metabolism > Lipid metabolism

Reactions
  1-Acyl-sn-glycerol 3-phosphate => Phosphatidate. Phosphatidate + CoA <=> 1-Acyl-sn-glycerol 3-phosphate + Acyl-CoA (R02241, EC 2.3.1.51). Catalysed by 1-acyl-sn-glycerol-3-phosphate acyltransferase: MCRO_0519.
  Glycerol => sn-Glycerol 3-phosphate. ATP + Glycerol <=> ADP + sn-Glycerol 3-phosphate (R00847, EC 2.7.1.30). Catalysed by glycerol kinase: glpK (MCRO_0769).
  Glycerone => Glycerone phosphate. Phosphoenolpyruvate + Glycerone <=> Pyruvate + Glycerone phosphate (R01012, EC 2.7.1.121). Catalysed by phosphoenolpyruvate---glycerone phosphotransferase subunit DhaK: dhaK (MCRO_0437); phosphoenolpyruvate---glycerone phosphotransferase subunit DhaL: dhaL (MCRO_0436); phosphoenolpyruvate---glycerone phosphotransferase subunit DhaM: dhaM (MCRO_0435).
  D-Glyceraldehyde <=> D-Glycerate. D-Glyceraldehyde + NAD+ + H2O <=> D-Glycerate + NADH + H+ (R01752, EC 1.2.1.3). Catalysed by aldehyde dehydrogenase (NAD+): MCRO_0539.
  Acyl-[acyl-carrier protein] => Acyl phosphate. Acyl-[acyl-carrier protein] + Orthophosphate <=> Acyl phosphate + Acyl-carrier protein (R12240, EC 2.3.1.274). Catalysed by phosphate acyltransferase: plsX (MCRO_0057).
